Glycerol degradation via glycerol kinase pathway in Pseudoponticoccus marisrubri

Class: Polyol metabolism. Proteins placed by automatic annotation (unreviewed entries).

Sub-pathway: sn-glycerol 3-phosphate from glycerol
Step 1 of 1: glycerol kinase (EC 2.7.1.30). Genes: glpK (AVJ23_14480, A0A0W7WHK4)
  glycerol + ATP = sn-glycerol 3-phosphate + ADP + H(+) [RHEA:21644]
